Organism: Aerococcus Group 1 ACS-120-V-Col10a, genome GCF_000193205.1 (Bacilli); 2 of 12 orthologous groups of one pathway present.

- MenH, 2-succinyl-6-hydroxy-2,4-cyclohexadiene-1-carboxylate synthase (COG0596; EC 4.2.99.20): HMPREF9243_RS01520 (WP_013669291.1, 207 aa), HMPREF9243_RS03780 (WP_013668757.1, 362 aa), HMPREF9243_RS05050 (WP_013668789.1, 312 aa)
- MtnN, Futalosine hydrolase (COG0775; EC 3.2.2.26): HMPREF9243_RS06600 (WP_013670044.1, 231 aa)
Not found in this genome: MenF (COG1169), MenD (COG1165), MenC (COG1441), MenE/FadK (COG0318), MenB (COG0447), FadM (COG0824), MenA (COG1575), MqnA (COG1427), Add (COG1816), MqnD (COG2107)

Pathway or system: Menaquinone biosynthesis.
